Tricarboxylic acid cycle in Heterotrigona itama

Class: Carbohydrate metabolism. Proteins placed by automatic annotation (unreviewed entries).

Sub-pathway: fumarate from succinate (eukaryal route)
Step 1 of 1: succinate dehydrogenase (EC 1.3.5.1). Genes: MHI_LOCUS288762 (A0A6V7GZF2)
  a quinone + succinate = fumarate + a quinol [RHEA:40523]

Sub-pathway: isocitrate from oxaloacetate
Step 1 of 2: citrate synthase (unknown stereospecificity) (EC 2.3.3.16); citrate (Si)-synthase (EC 2.3.3.1). Genes: MHI_LOCUS211973 (A0A6V7GYB2)
  oxaloacetate + acetyl-CoA + H2O = citrate + CoA + H(+) [RHEA:16845]
Step 2 of 2: aconitate hydratase (EC 4.2.1.3). Genes: MHI_LOCUS340880 (A0A6V7H1H9)
  citrate = D-threo-isocitrate [RHEA:10336]
